L-methionine biosynthesis via salvage pathway in Bradyrhizobium hipponense

Class: Amino-acid biosynthesis. Proteins placed by automatic annotation (unreviewed entries).

Sub-pathway: S-methyl-5-thio-alpha-D-ribose 1-phosphate from S-methyl-5'-thioadenosine (phosphorylase route)
Step 1 of 1: S-methyl-5'-thioadenosine phosphorylase (EC 2.4.2.28). Genes: mtnP (FXV83_19725, A0A5S4YN85)
  S-methyl-5'-thioadenosine + phosphate = 5-(methylsulfanyl)-alpha-D-ribose 1-phosphate + adenine [RHEA:11852]

Sub-pathway: L-methionine from S-methyl-5-thio-alpha-D-ribose 1-phosphate
Step 1 of 6: S-methyl-5-thioribose-1-phosphate isomerase (EC 5.3.1.23). Genes: mtnA (FXV83_19730, A0A5S4YK96)
  5-(methylsulfanyl)-alpha-D-ribose 1-phosphate = 5-(methylsulfanyl)-D-ribulose 1-phosphate [RHEA:19989]
